Pathway: Fatty acid degradation - Bacillus carboniphilus
KEGG pathway bcao00071
Organism: Bacillus carboniphilus (Prokaryotes > Bacteria > Bacilli > Bacillus)
The steps and any description are KEGG's general ones. This genome's genes are matched to them by orthology.
Class: Metabolism > Lipid metabolism

[Reactions]
  trans-Hexadec-2-enoyl-CoA <=> (S)-3-Hydroxyhexadecanoyl-CoA. (S)-3-Hydroxyhexadecanoyl-CoA <=> trans-Hexadec-2-enoyl-CoA + H2O (R04738, EC 4.2.1.17). Catalysed by enoyl-CoA hydratase: LC087_08620.
  3-Oxopalmitoyl-CoA <=> Tetradecanoyl-CoA + Acetyl-CoA. Tetradecanoyl-CoA + Acetyl-CoA <=> CoA + 3-Oxopalmitoyl-CoA (R03991, EC 2.3.1.16). Catalysed by acetyl-CoA acyltransferase: LC087_04305.
  trans-Tetradec-2-enoyl-CoA <=> (S)-3-Hydroxytetradecanoyl-CoA. (S)-3-Hydroxytetradecanoyl-CoA <=> trans-Tetradec-2-enoyl-CoA + H2O (R04740, EC 4.2.1.17). Catalysed by enoyl-CoA hydratase: LC087_08620.
  3-Oxotetradecanoyl-CoA <=> Lauroyl-CoA + Acetyl-CoA. Lauroyl-CoA + Acetyl-CoA <=> CoA + 3-Oxotetradecanoyl-CoA (R03858, EC 2.3.1.16). Catalysed by acetyl-CoA acyltransferase: LC087_04305.
  2-trans-Dodecenoyl-CoA <=> (S)-3-Hydroxydodecanoyl-CoA. (S)-3-Hydroxydodecanoyl-CoA <=> 2-trans-Dodecenoyl-CoA + H2O (R04170, EC 4.2.1.17). Catalysed by enoyl-CoA hydratase: LC087_08620.
  3-Oxododecanoyl-CoA <=> Decanoyl-CoA + Acetyl-CoA. Decanoyl-CoA + Acetyl-CoA <=> CoA + 3-Oxododecanoyl-CoA (R04742, EC 2.3.1.16). Catalysed by acetyl-CoA acyltransferase: LC087_04305.
  trans-Dec-2-enoyl-CoA <=> (S)-Hydroxydecanoyl-CoA. (S)-Hydroxydecanoyl-CoA <=> trans-Dec-2-enoyl-CoA + H2O (R04744, EC 4.2.1.17). Catalysed by enoyl-CoA hydratase: LC087_08620.
  3-Oxodecanoyl-CoA <=> Octanoyl-CoA + Acetyl-CoA. Octanoyl-CoA + Acetyl-CoA <=> CoA + 3-Oxodecanoyl-CoA (R03778, EC 2.3.1.16). Catalysed by acetyl-CoA acyltransferase: LC087_04305.
  trans-Oct-2-enoyl-CoA <=> (S)-3-Hydroxyoctanoyl-CoA. (S)-3-Hydroxyoctanoyl-CoA <=> trans-Oct-2-enoyl-CoA + H2O (R04746, EC 4.2.1.17). Catalysed by enoyl-CoA hydratase: LC087_08620.
  3-Oxooctanoyl-CoA <=> Hexanoyl-CoA + Acetyl-CoA. Hexanoyl-CoA + Acetyl-CoA <=> CoA + 3-Oxooctanoyl-CoA (R04747, EC 2.3.1.16). Catalysed by acetyl-CoA acyltransferase: LC087_04305.
  Hexanoyl-CoA => trans-Hex-2-enoyl-CoA. Hexanoyl-CoA + FAD <=> trans-Hex-2-enoyl-CoA + FADH2 (R04751, EC 1.3.8.1). Catalysed by butyryl-CoA dehydrogenase: LC087_12600.
  3-Oxohexanoyl-CoA <=> Butanoyl-CoA + Acetyl-CoA. Acetyl-CoA + Butanoyl-CoA <=> CoA + 3-Oxohexanoyl-CoA (R01177, EC 2.3.1.16, 2.3.1.9). Catalysed by acetyl-CoA C-acetyltransferase: LC087_12615; acetyl-CoA acyltransferase: LC087_04305.
  Butanoyl-CoA => Crotonoyl-CoA. Butanoyl-CoA + FAD <=> FADH2 + Crotonoyl-CoA (R01175, EC 1.3.8.1). Catalysed by butyryl-CoA dehydrogenase: LC087_12600.
  Crotonoyl-CoA <=> (S)-3-Hydroxybutanoyl-CoA. (S)-3-Hydroxybutanoyl-CoA <=> Crotonoyl-CoA + H2O (R03026, EC 4.2.1.17). Catalysed by enoyl-CoA hydratase: LC087_08620.
  Acetoacetyl-CoA <=> Acetyl-CoA. 2 Acetyl-CoA <=> CoA + Acetoacetyl-CoA (R00238, EC 2.3.1.16, 2.3.1.9). Catalysed by acetyl-CoA C-acetyltransferase: LC087_12615; acetyl-CoA acyltransferase: LC087_04305.
  Hexadecanoic acid <=> Palmitoyl-CoA. ATP + Hexadecanoic acid + CoA <=> AMP + Palmitoyl-CoA + Diphosphate (R01280, EC 6.2.1.3). Catalysed by long-chain-fatty-acid---CoA ligase: LC087_01075, LC087_02955, LC087_08630, LC087_08635.
  Primary alcohol <=> Aldehyde. Primary alcohol + NAD+ <=> Aldehyde + NADH + H+ (R00623, EC 1.1.1.1). Catalysed by acetaldehyde dehydrogenase / alcohol dehydrogenase: adhE (LC087_17380).
  Aldehyde <=> Fatty acid. Aldehyde + NAD+ + H2O <=> Fatty acid + NADH + H+ (R00631, EC 1.2.1.3). Catalysed by aldehyde dehydrogenase (NAD+): LC087_10120.

[Modules complete in this genome]
  beta-Oxidation, acyl-CoA synthesis (M00086)
